CTP biosynthesis via de novo pathway in Orenia marismortui

Class: Pyrimidine metabolism. Proteins placed by automatic annotation (unreviewed entries).

Sub-pathway: UDP from UMP (UMPK route)
Step 1 of 1: UMP kinase (EC 2.7.4.22). Genes: pyrH (C7959_10922, A0A4R8H1D2)
  UMP + ATP = UDP + ADP [RHEA:24400]

Sub-pathway: CTP from UDP
Step 2 of 2: CTP synthase (glutamine hydrolyzing) (EC 6.3.4.2). Genes: pyrG (C7959_10130, A0A4R8HLB2)
  UTP + L-glutamine + ATP + H2O = CTP + L-glutamate + ADP + phosphate + 2 H(+) [RHEA:26426]
  UTP + NH4(+) + ATP = CTP + ADP + phosphate + 2 H(+) [RHEA:16597]
  L-glutamine + H2O = L-glutamate + NH4(+) [RHEA:15889]
